Pathway: Ribosome - Pseudoalteromonas issachenkonii
KEGG pathway pia03010
Organism: Pseudoalteromonas issachenkonii (Prokaryotes > Bacteria > other Gammaproteobacteria > Pseudoalteromonas)
Projected from a reference pathway through KEGG orthologs, so not all of it need apply to this organism.
Only part of this genome's gene assignments is listed here.
Class: Genetic Information Processing > Translation

## Genes
PI2015_R001: 16S ribosomal RNA [K01977]
PI2015_R008: 16S ribosomal RNA [K01977]
PI2015_R030: 16S ribosomal RNA [K01977]
PI2015_R051: 16S ribosomal RNA [K01977]
PI2015_R120: 16S ribosomal RNA [K01977]
PI2015_R125: 16S ribosomal RNA [K01977]
PI2015_R128: 16S ribosomal RNA [K01977]
PI2015_R136: 16S ribosomal RNA [K01977]
PI2015_R004: 23S ribosomal RNA [K01980]
PI2015_R009: 23S ribosomal RNA [K01980]
PI2015_R031: 23S ribosomal RNA [K01980]
PI2015_R052: 23S ribosomal RNA [K01980]
PI2015_R119: 23S ribosomal RNA [K01980]
PI2015_R122: 23S ribosomal RNA [K01980]
PI2015_R127: 23S ribosomal RNA [K01980]
PI2015_R135: 23S ribosomal RNA [K01980]
PI2015_R005: 5S ribosomal RNA [K01985]
PI2015_R010: 5S ribosomal RNA [K01985]
PI2015_R032: 5S ribosomal RNA [K01985]
PI2015_R033: 5S ribosomal RNA [K01985]
PI2015_R053: 5S ribosomal RNA [K01985]
PI2015_R118: 5S ribosomal RNA [K01985]
PI2015_R121: 5S ribosomal RNA [K01985]
PI2015_R126: 5S ribosomal RNA [K01985]
PI2015_R134: 5S ribosomal RNA [K01985]
PI2015_0233: 50S ribosomal protein L1 [K02863]
PI2015_0234: 50S ribosomal protein L10 [K02864]
PI2015_0232: 50S ribosomal protein L11 [K02867]
PI2015_0496: 50S ribosomal protein L13 [K02871]
PI2015_2829: 50S ribosomal protein L14 [K02874]
PI2015_2820: 50S ribosomal protein L15 [K02876]
PI2015_0161: 50S ribosomal protein L16 [K02878]
PI2015_2814: 50S ribosomal protein L17 [K02879]
PI2015_2823: 50S ribosomal protein L18 [K02881]
PI2015_0995: 50S ribosomal protein L19 [K02884]
PI2015_0157: 50S ribosomal protein L2 [K02886]
PI2015_1392: 50S ribosomal protein L20 [K02887]
PI2015_2631: 50S ribosomal protein L21 [K02888]
PI2015_0159: 50S ribosomal protein L22 [K02890]
PI2015_0156: 50S ribosomal protein L23 [K02892]
PI2015_2828: 50S ribosomal protein L24 [K02895]
PI2015_1927: 50S ribosomal protein L25 [K02897]
PI2015_2630: 50S ribosomal protein L27 [K02899]
PI2015_2616: 50S ribosomal protein L28 [K02902]
PI2015_0162: 50S ribosomal protein L29 [K02904]
PI2015_0154: 50S ribosomal protein L3 [K02906]
PI2015_2821: 50S ribosomal protein L30 [K02907]
PI2015_0292: 50S ribosomal protein L31 [K02909]
PI2015_3484: 50S ribosomal protein L31 type B [K02909]
PI2015_1210: 50S ribosomal protein L32 [K02911]
PI2015_2615: 50S ribosomal protein L33 [K02913]
PI2015_1391: 50S ribosomal protein L35 [K02916]
PI2015_0155: 50S ribosomal protein L4 [K02926]
PI2015_2827: 50S ribosomal protein L5 [K02931]
PI2015_2824: 50S ribosomal protein L6 [K02933]
PI2015_0235: 50S ribosomal protein L7/L12 [K02935]
PI2015_0648: 50S ribosomal protein L9 [K02939]
PI2015_1423: 30S ribosomal protein S1 [K02945]
PI2015_0153: 30S ribosomal protein S10 [K02946]
PI2015_2817: 30S ribosomal protein S11 [K02948]
PI2015_0238: 30S ribosomal protein S12 [K02950]
PI2015_2826: 30S ribosomal protein S14 [K02954]
PI2015_0992: 30S ribosomal protein S16 [K02959]
PI2015_0163: 30S ribosomal protein S17 [K02961]
PI2015_0647: 30S ribosomal protein S18 [K02963]
PI2015_0158: 30S ribosomal protein S19 [K02965]
PI2015_2052: 30S ribosomal protein S2 [K02967]
PI2015_0964: 30S ribosomal protein S20 [K02968]
PI2015_2673: 30S ribosomal protein S21 [K02970]
PI2015_0160: 30S ribosomal protein S3 [K02982]
PI2015_2816: 30S ribosomal protein S4 [K02986]
PI2015_2822: 30S ribosomal protein S5 [K02988]
PI2015_0645: 30S ribosomal protein S6 [K02990]
PI2015_0239: 30S ribosomal protein S7 [K02992]
PI2015_2825: 30S ribosomal protein S8 [K02994]
PI2015_0497: 30S ribosomal protein S9 [K02996]
